Pyruvate metabolism - Candidatus Methanospirare jalkutatii
KEGG pathway mjk00620
Organism: Candidatus Methanospirare jalkutatii (Prokaryotes > Archaea > Methanobacteriota > Methanospirare)
Derived from the reference map by orthology, which does not show that the pathway is active here.
Only part of this genome's gene assignments is listed here.
Class: Metabolism > Carbohydrate metabolism

Reactions:
* Acetyl-CoA => Acetoacetyl-CoA. 2 Acetyl-CoA <=> CoA + Acetoacetyl-CoA (R00238, EC 2.3.1.9). Catalysed by acetyl-CoA C-acetyltransferase: N2V74_05770.
* (S)-Malate <=> Fumarate. (S)-Malate <=> Fumarate + H2O (R01082, EC 4.2.1.2). Catalysed by fumarate hydratase subunit alpha: N2V74_06955.
